AGORA2 Lactobacillus crispatus FB077 07: CoA synthesis
Organism: Lactobacillus crispatus FB077 07
8 reactions and 8 genes.
Reactions are grouped by the subsystem they have in other AGORA2 strains.

- apoprotein + Coenzyme A -> acyl carrier protein + proton + adenosine 3,5-bismonophosphate(4-) in the cytoplasm. acyl-carrier protein synthase (EC 2.7.8.7), encoded by HMPREF9249_RS01000. MetaNetX MNXR81542.
- ATP + (R)-Pantothenate -> D-4-Phosphopantothenate + ADP + proton in the cytoplasm. Pantothenate Kinase (EC 2.7.1.33), encoded by 883092.3.2538_7.peg or 883092.3.694_7.peg. Rhea 16376; KEGG R03018; MetaNetX MNXR103050.
- D-4-Phosphopantothenate + ATP + L-cysteine -> N-((R)-4-Phosphopantothenoyl)-L-cysteine + AMP + proton + Diphosphate in the cytoplasm. Phosphopantothenate-Cysteine Ligase (EC 6.3.2.-, 6.3.2.5), encoded by HMPREF9249_RS07150. Rhea 25159; KEGG R04230; MetaNetX MNXR103120.
- N-((R)-4-Phosphopantothenoyl)-L-cysteine + proton -> Carbon dioxide + Pantetheine 4-phosphate in the cytoplasm. Phosphopantothenoylcysteine Decarboxylase (EC 4.1.1.36), encoded by 883092.3.1417.peg. Rhea 16796; KEGG R03269; MetaNetX MNXR103098.
- ATP + proton + Pantetheine 4-phosphate -> Dephospho-CoA + Diphosphate in the cytoplasm. Phosphopantetheine Adenylyltransferase (Ec 2.7.7.3), encoded by 883092.3.692_15.peg or 883092.3.973_15.peg. MetaNetX MNXR4514.
- ATP + Dephospho-CoA -> ADP + Coenzyme A + proton in the cytoplasm. Dephospho Coenzyme A Kinase (EC 2.7.1.24), encoded by 883092.3.572_12.peg. Rhea 18248; KEGG R00130; MetaNetX MNXR97762.
- ATP + pantetheine <-> ADP + proton + Pantetheine 4-phosphate in the cytoplasm. ATP:Pantothenate 4-Phosphotransferase (EC 2.7.1.33), encoded by 883092.3.2538_7.peg or 883092.3.694_7.peg. MetaNetX MNXR5843.
- D-4-Phosphopantothenate + CTP + L-cysteine -> N-((R)-4-Phosphopantothenoyl)-L-cysteine + CMP + proton + Diphosphate in the cytoplasm. (R)-4-Phosphopantothenate:L-Cysteine Ligase Ec:6.3.2.5, encoded by 883092.3.1417.peg. MetaNetX MNXR4400.